Path2Models BMID000000142098: alpha-Linolenic acid metabolism
Organism: Mycobacterium liflandii (strain 128FXT)
3 reactions and 1 gene.
The model assigns no subsystems; reactions are grouped by the KEGG pathway of their KEGG reaction, so a group may be only a fragment of its pathway. Arrows are two-way because the pipeline did not curate directions.

reaction | equation | compartment | EC | gene rule | PMID
R07896 | FADH2 + OPC4-trans-2-enoyl-CoA ⇌ OPC4-CoA + FAD | intracellular | 1.3.3.6 | MULP_03874 | -
R07892 | FADH2 + OPC6-trans-2-enoyl-CoA ⇌ OPC6-CoA + FAD | intracellular | 1.3.3.6 | MULP_03874 | -
R07888 | FADH2 + OPC8-trans-2-enoyl-CoA ⇌ OPC8-CoA + FAD | intracellular | 1.3.3.6 | MULP_03874 | -